MapMan bin: Protein homeostasis > proteolysis > serine-type peptidase activities > mitochondrion Clp-type protease complex
Species: Tripterygium wilfordii
Database: MapMan bin assignment (PLAZA 5.0)
Identifier: 19.4.2.8
Parent bin: Protein homeostasis > proteolysis > serine-type peptidase activities
Child terms with annotated genes: Protein homeostasis > proteolysis > serine-type peptidase activities > mitochondrion Clp-type protease complex > proteolytic component ClpP2 (1); Protein homeostasis > proteolysis > serine-type peptidase activities > mitochondrion Clp-type protease complex > chaperone component ClpX (4)

Protein homeostasis > proteolysis > serine-type peptidase activities > mitochondrion Clp-type protease complex > proteolytic component ClpP2 (1):
- TWI81G0936

Protein homeostasis > proteolysis > serine-type peptidase activities > mitochondrion Clp-type protease complex > chaperone component ClpX (4):
- TWI39G0843
- TWI59G1302
- TWI23G1277
- TWI18G0635
